Dimethylallyl diphosphate biosynthesis in Egicoccus halophilus

Class: Isoprenoid biosynthesis. Proteins placed by automatic annotation (unreviewed entries).

Sub-pathway: dimethylallyl diphosphate from (2E)-4-hydroxy-3-methylbutenyl diphosphate
Step 1 of 1: 4-hydroxy-3-methylbut-2-enyl diphosphate reductase (EC 1.17.7.4). Genes: ispH (GCM10011354_31540, A0A8J3ACQ7)
  dimethylallyl diphosphate + 2 oxidized [2Fe-2S]-[ferredoxin] + H2O = (2E)-4-hydroxy-3-methylbut-2-enyl diphosphate + 2 reduced [2Fe-2S]-[ferredoxin] + 2 H(+) [RHEA:24825]
  isopentenyl diphosphate + 2 oxidized [2Fe-2S]-[ferredoxin] + H2O = (2E)-4-hydroxy-3-methylbut-2-enyl diphosphate + 2 reduced [2Fe-2S]-[ferredoxin] + 2 H(+) [RHEA:24488]
